Organism: Coffea canephora
Source: PlantRegMap
Method: promoter scan with the factor's binding motif, no further support

Genes with the motif in their promoter (267):
Cc07_g00950, Cc07_g02310, Cc01_g14350, Cc09_g04310, Cc08_g14440, Cc00_g07210, Cc10_g02780, Cc05_g06390, Cc05_g06320, Cc07_g03290, Cc07_g03000, Cc09_g01270, Cc06_g06670, Cc02_g19330, Cc08_g14660, Cc02_g25700, Cc00_g19370, Cc05_g07810, Cc08_g11920, Cc07_g10900, Cc06_g10510, Cc06_g15100, Cc10_g06670, Cc11_g08530, Cc04_g00570,
Cc07_g18350, Cc02_g12310, Cc00_g15090, Cc05_g00010, Cc07_g11760, Cc00_g02340, Cc00_g14150, Cc01_g02120, Cc03_g12290, Cc06_g21850, Cc03_g02310, Cc08_g00520, Cc00_g10760, Cc11_g08470, Cc00_g20580, Cc00_g26490, Cc08_g08610, Cc04_g03150, Cc01_g08030, Cc02_g29620, Cc02_g24210, Cc02_g05350, Cc07_g09030, Cc01_g08470, Cc05_g12460,
Cc03_g14200, Cc05_g01430, Cc02_g05810, Cc02_g01000, Cc07_g01390, Cc08_g00330, Cc04_g01180, Cc05_g15340, Cc05_g16460, Cc06_g20580, Cc01_g21060, Cc08_g12710, Cc08_g04910, Cc02_g35530, Cc07_g15850, Cc01_g21490, Cc05_g09770, Cc04_g16310, Cc02_g34420, Cc05_g03330, Cc08_g03430, Cc11_g10130, Cc10_g02070, Cc01_g07950, Cc04_g16190,
Cc05_g13700, Cc00_g18990, Cc09_g00270, Cc01_g01140, Cc02_g24340, Cc02_g22850, Cc02_g00970, Cc03_g08960, Cc02_g06000, Cc00_g02910, Cc00_g21620, Cc07_g09780, Cc11_g17370, Cc05_g15570, Cc06_g04740, Cc02_g01220, Cc05_g13480, Cc02_g14730, Cc02_g36650, Cc02_g10540, Cc07_g05100, Cc06_g03040, Cc11_g16680, Cc03_g03980, Cc10_g11950,
Cc08_g04810, Cc06_g07110, Cc06_g00140, Cc07_g16220, Cc05_g02730, Cc03_g16290, Cc08_g03050, Cc07_g14590, Cc01_g19700, Cc11_g05080, Cc05_g04610, Cc02_g10300, Cc09_g02190, Cc00_g04150, Cc10_g14870, Cc04_g07580, Cc07_g20900, Cc08_g01200, Cc01_g21130, Cc11_g05530, Cc10_g05950, Cc02_g00190, Cc07_g05990, Cc06_g02040, Cc02_g37990,
Cc11_g03180, Cc06_g02170, Cc07_g14420, Cc02_g03400, Cc08_g01730, Cc02_g12630, Cc00_g26900, Cc06_g15430, Cc05_g09760, Cc02_g36680, Cc06_g04900, Cc10_g12210, Cc04_g10950, Cc04_g02690, Cc03_g08320, Cc11_g09450, Cc01_g02230, Cc01_g06500, Cc01_g10400, Cc07_g16040, Cc06_g00690, Cc06_g22790, Cc00_g19970, Cc04_g10700, Cc07_g21020,
Cc08_g01210, Cc02_g02280, Cc06_g03260, Cc04_g05610, Cc10_g15120, Cc07_g14390, Cc04_g08650, Cc02_g15970, Cc10_g07400, Cc02_g29920, Cc00_g07420, Cc07_g13050, Cc10_g04510, Cc02_g13400, Cc04_g09050, Cc03_g09850, Cc03_g09410, Cc10_g02010, Cc01_g00290, Cc06_g09540, Cc07_g19220, Cc06_g03290, Cc00_g33920, Cc06_g07620, Cc07_g01440,
Cc00_g16490, Cc00_g02750, Cc05_g07160, Cc02_g26170, Cc07_g15060, Cc11_g09490, Cc02_g03520, Cc07_g05480, Cc04_g15520, Cc02_g02860, Cc06_g05510, Cc03_g08530, Cc03_g09520, Cc06_g03160, Cc05_g15190, Cc02_g12070, Cc03_g12580, Cc05_g15420, Cc10_g08920, Cc06_g08950, Cc03_g06470, Cc00_g18470, Cc02_g17140, Cc06_g14100, Cc01_g10570,
Cc07_g21030, Cc00_g00180, Cc02_g17280, Cc02_g34620, Cc05_g01680, Cc11_g01320, Cc04_g12380, Cc03_g03010, Cc11_g13140, Cc05_g16030, Cc02_g21970, Cc07_g07900, Cc10_g05280, Cc06_g13850, Cc10_g11130, Cc02_g19470, Cc10_g07520, Cc08_g16630, Cc07_g18530, Cc07_g13970, Cc04_g17040, Cc04_g10830, Cc00_g16620, Cc10_g12230, Cc00_g32640,
Cc06_g09480, Cc03_g11050, Cc06_g00410, Cc00_g23080, Cc02_g08910, Cc07_g18600, Cc07_g19410, Cc11_g15780, Cc03_g06190, Cc03_g15890, Cc10_g05720, Cc08_g12720, Cc11_g06050, Cc02_g39830, Cc07_g01940, Cc11_g16620, Cc00_g00490, Cc04_g04190, Cc00_g17750, Cc03_g15170, Cc06_g14460, Cc07_g12200, Cc07_g07720, Cc08_g05180, Cc02_g25360,
Cc02_g16610, Cc00_g19910, Cc01_g19630, Cc03_g12060, Cc09_g02260, Cc01_g10500, Cc01_g01960, Cc00_g24260, Cc01_g21330, Cc08_g01700, Cc02_g19480, Cc00_g09530, Cc06_g13870, Cc00_g02940, Cc10_g00290, Cc03_g05320, Cc06_g14590

Regulon: Cc02_g25200 targets
